# Chromatin organisation > nucleosome remodeling > other chromatin remodeling activities > Rad5/16-like group > chromatin remodeling factor (Ris1)

Organism: Spirodela polyrhiza
Source: MapMan bin assignment (MapMan store resource 545)

Genes assigned to this bin (2):
- spipo17g0039500
- spipo7g0000700

Identifier: 12.4.8.3.3
Parent bin: Chromatin organisation > nucleosome remodeling > other chromatin remodeling activities > Rad5/16-like group
